Pathway: Endocytosis - Phaseolus vulgaris (common bean)
KEGG pathway pvu04144
Organism: Phaseolus vulgaris (common bean) (Eukaryotes > Plants > Eudicots > Pea family)
Projected from a reference pathway through KEGG orthologs, so not all of it need apply to this organism.
Class: Cellular Processes > Transport and catabolism

Interactions and regulation (reference wiring, genes placed by orthology):
  137828479 [CHMP5] binds 137835640 [VPS4]/137838591 [VPS4].
  137835640 [VPS4]/137838591 [VPS4] binds EXT-LIKE.
  137814850 [CHMP7] binds 137812807 [CHMP4A_B]/137836548 [CHMP4A_B]/137838151 [CHMP4A_B].
  137812807 [CHMP4A_B]/137836548 [CHMP4A_B]/137838151 [CHMP4A_B] binds 137829975 [PDCD6IP].
  137835875 [CHMP1] binds the complex of 137835640 [VPS4]/137838591 [VPS4] + EXT-LIKE and VPS2.3 group (VPS2.3, 137805876 [CHMP2A], 137819522 [CHMP2A], 137820286 [CHMP2A], 137822500 [CHMP2A]).

Genes:
  137812258: phosphatidylinositol 4-phosphate 5-kinase 7-like isoform X1 [K00889; EC 2.7.1.68]
  137812533: phosphatidylinositol 4-phosphate 5-kinase 1-like isoform X1 [K00889; EC 2.7.1.68]
  137815393: phosphatidylinositol 4-phosphate 5-kinase 9-like [K00889; EC 2.7.1.68]
  137816158: phosphatidylinositol 4-phosphate 5-kinase 5-like [K00889; EC 2.7.1.68]
  137820546: phosphatidylinositol 4-phosphate 5-kinase 2-like isoform X1 [K00889; EC 2.7.1.68]
  137821088: phosphatidylinositol 4-phosphate 5-kinase 1-like [K00889; EC 2.7.1.68]
  137823869: phosphatidylinositol 4-phosphate 5-kinase 1-like [K00889; EC 2.7.1.68]
  137828307: phosphatidylinositol 4-phosphate 5-kinase 5-like [K00889; EC 2.7.1.68]
  PIP5K9 (137828925): phosphatidylinositol 4-phosphate 5-kinase 9 isoform X1 [K00889; EC 2.7.1.68]
  137829885: phosphatidylinositol 4-phosphate 5-kinase 6-like isoform X1 [K00889; EC 2.7.1.68]
  137832874: phosphatidylinositol 4-phosphate 5-kinase 7-like isoform X1 [K00889; EC 2.7.1.68]
  137834787: phosphatidylinositol 4-phosphate 5-kinase 6-like [K00889; EC 2.7.1.68]
  PLDDELTA (137810922): phospholipase D delta [K01115; EC 3.1.4.4]
  137811377: phospholipase D beta 1-like [K01115; EC 3.1.4.4]
  137812242: phospholipase D delta-like [K01115; EC 3.1.4.4]
  137818122: phospholipase D alpha 1 isoform X1 [K01115; EC 3.1.4.4]
  137818205: phospholipase D gamma 1-like [K01115; EC 3.1.4.4]
  137818294: phospholipase D alpha 4-like isoform X1 [K01115; EC 3.1.4.4]
  PLDP1 (137820744): phospholipase D zeta 1 isoform X1 [K01115; EC 3.1.4.4]
  137821991: phospholipase D delta-like [K01115; EC 3.1.4.4]
  137822583: phospholipase D alpha 1-like [K01115; EC 3.1.4.4]
  137822670: phospholipase D alpha 1-like isoform X1 [K01115; EC 3.1.4.4]
  137824026: phospholipase D gamma 1-like [K01115; EC 3.1.4.4]
  137830052: phospholipase D zeta 1-like [K01115; EC 3.1.4.4]
  PLDEPSILON (137835863): phospholipase D alpha 4-like [K01115; EC 3.1.4.4]
  137836033: phospholipase D alpha 1-like [K01115; EC 3.1.4.4]
  137836034: phospholipase D alpha 1 [K01115; EC 3.1.4.4]
  ADL6 (137806669): dynamin-2A [K01528; EC 3.6.5.5]
  137819764: dynamin-2B-like [K01528; EC 3.6.5.5]
  137815092: clathrin heavy chain 1 [K04646]
  137824157: clathrin heavy chain 2 [K04646]
  137831486: clathrin heavy chain 1-like [K04646]
  137835668: AP-2 complex subunit alpha-1-like [K11824]
  137808177: AP-2 complex subunit mu [K11826]
  137816335: AP-2 complex subunit sigma [K11827]
  137816603: clathrin interactor EPSIN 1 [K12471]
  137817016: epsin-3-like [K12471]
  137819028: epsin-3-like [K12471]
  137823856: clathrin interactor EPSIN 2-like [K12471]
  137824777: uncharacterized protein [K12471]
  137827061: epsin-3-like [K12471]
  137828511: clathrin interactor EPSIN 2 [K12471]
  137805980: protein EARLY-RESPONSIVE TO DEHYDRATION 7, chloroplastic [K19366]
  137810949: protein EARLY-RESPONSIVE TO DEHYDRATION 7, chloroplastic-like [K19366]
  137823360: protein EARLY-RESPONSIVE TO DEHYDRATION 7, chloroplastic-like [K19366]
  137813421: actin-related protein 2 [K17260]
  137813422: actin-related protein 2-like [K17260]
  137812290: actin-related protein 3 [K18584]
  137812293: actin-related protein 3-like [K18584]
  137831204: actin-related protein 2/3 complex subunit 1A-like isoform X1 [K05757]
  137835659: actin-related protein 2/3 complex subunit 1B-like [K05757]
  DIS2 (137808572): actin-related protein 2/3 complex subunit 2A [K05758]
  ARPC2B (137827475): actin-related protein 2/3 complex subunit 2B isoform X1 [K05758]
  ARPC3 (137807593): actin-related protein 2/3 complex subunit 3 [K05756]
  137818283: actin-related protein 2/3 complex subunit 5A-like [K05754]
  137807426: heat shock 70 kDa protein [K03283]
  137814367: heat shock cognate 70 kDa protein 2-like [K03283]
  137820250: heat shock cognate 70 kDa protein-like [K03283]
  137821020: heat shock cognate 70 kDa protein 2 [K03283]
  137824007: heat shock cognate 70 kDa protein 2-like [K03283]
  137825588: heat shock cognate 70 kDa protein-like [K03283]
  137826125: heat shock cognate 70 kDa protein-like [K03283]
  137826484: heat shock cognate 70 kDa protein 2-like isoform X1 [K03283]
  137827113: heat shock cognate 70 kDa protein-like [K03283]
  137829483: heat shock cognate 70 kDa protein 2-like [K03283]
  137832437: heat shock 70 kDa protein-like [K03283]
  137832438: heat shock 70 kDa protein-like [K03283]
  137832916: stromal 70 kDa heat shock-related protein, chloroplastic [K03283]
  137832917: stromal 70 kDa heat shock-related protein, chloroplastic-like [K03283]
  CPA (137831670): F-actin-capping protein subunit alpha [K10364]
  CPB (137827846): F-actin-capping protein subunit beta [K10365]
  MAG1 (137826057): vacuolar protein sorting-associated protein 29 [K18467]
  137833320: vacuolar protein sorting-associated protein 26A-like [K18466]
  137834682: vacuolar protein sorting-associated protein 26A [K18466]
  137810942: vacuolar protein sorting-associated protein 35A-like [K18468]
  137816332: vacuolar protein sorting-associated protein 35B isoform X1 [K18468]
  AMSH3 (137806992): AMSH-like ubiquitin thioesterase 3 [K11866; EC 3.4.19.12]
  AMSH2 (137810611): AMSH-like ubiquitin thioesterase 2 isoform X1 [K11866; EC 3.4.19.12]
  AMSH1 (137812919): AMSH-like ubiquitin thioesterase 1 isoform X1 [K11866; EC 3.4.19.12]
  137838006: AMSH-like ubiquitin thioesterase 1 isoform X1 [K11866; EC 3.4.19.12]
  RAB7A (137812421): ras-related protein Rab7 [K07897; EC 3.6.5.2]
  RABG3D (137818168): ras-related protein Rab7 [K07897; EC 3.6.5.2]
  137824976: ras-related protein Rab7 [K07897; EC 3.6.5.2]
  137828817: ras-related protein Rab7 [K07897; EC 3.6.5.2]
  137832530: protein ELC-like [K12183]
  VPS28-1 (137811982): vacuolar protein sorting-associated protein 28 homolog 2 [K12184]
  137814505: vacuolar protein-sorting-associated protein 37 homolog 1-like [K12185]
  137830319: vacuolar protein-sorting-associated protein 37 homolog 1-like [K12185]
  VPS22 (137831174): vacuolar protein sorting-associated protein 22 homolog 1 [K12188]
  137823982: vacuolar protein sorting-associated protein 36 [K12190]
  VPS25 (137811206): vacuolar protein sorting-associated protein 25 [K12189]
  VPS20.2 (137821969): vacuolar protein sorting-associated protein 20 homolog 2 [K12195]
  137812807: vacuolar protein sorting-associated protein 32 homolog 2 [K12194]
  137836548: vacuolar protein sorting-associated protein 32 homolog 2-like [K12194]
  137838151: vacuolar protein sorting-associated protein 32 homolog 2-like [K12194]
  137817680: vacuolar protein sorting-associated protein 24 homolog 1-like [K12193]
  137823256: vacuolar protein sorting-associated protein 24 homolog 1 [K12193]
  137828280: vacuolar protein sorting-associated protein 24 homolog 1-like [K12193]
  137805876: vacuolar protein sorting-associated protein 2 homolog 1-like [K12191]
  137819522: vacuolar protein sorting-associated protein 2 homolog 1-like [K12191]
  137820286: vacuolar protein sorting-associated protein 2 homolog 1 [K12191]
  137822500: vacuolar protein sorting-associated protein 2 homolog 2 [K12191]
  VPS2.3 (137814304): vacuolar protein sorting-associated protein 2 homolog 3 [K12192]
  137814850: uncharacterized protein [K15053]
  137835640: protein SUPPRESSOR OF K(+) TRANSPORT GROWTH DEFECT 1 isoform X1 [K12196]
  137838591: protein SUPPRESSOR OF K(+) TRANSPORT GROWTH DEFECT 1-like [K12196]
  EXT-LIKE (137827289): protein HOMOLOG OF MAMMALIAN LYST-INTERACTING PROTEIN 5 [K12199]
  137835875: ESCRT-related protein CHMP1B [K12197]
  137828479: vacuolar protein sorting-associated protein 60.2 [K12198]
  137829975: vacuolar-sorting protein BRO1 [K12200]
  137808008: uncharacterized protein [K19367]
  SNX1 (137828940): sorting nexin 1 isoform X1 [K17917]
  137812880: ras-related protein RHN1-like isoform X1 [K07887]
  ARA6 (137829664): ras-related protein RABF1 isoform X1 [K07887]
  137831638: ras-related protein RHN1 [K07887]
  137835964: ras-related protein RABF2b-like isoform X1 [K07887]
  137806743: EH domain-containing protein 1-like [K12483]
  EHD1 (137823333): EH domain-containing protein 1 isoform X1 [K12483]
  137830679: EH domain-containing protein 1-like [K12483]
  137832182: EH domain-containing protein 2-like [K12483]
  VPS45 (137820918): vacuolar protein sorting-associated protein 45 homolog isoform X1 [K12479]
  137816995: ras-related protein RABE1c-like [K07901]
  137822334: ras-related protein RABE1c-like [K07901]
  137824492: ras-related protein RABE1c-like [K07901]
  137827912: ras-related protein RABE1c [K07901]
  137829506: ras-related protein RABE1a-like [K07901]
  137806651: ras-related protein RABA1f-like [K07904]
  137815023: ras-related protein Rab2BV-like [K07904]
  137824499: ras-related protein RABA1f [K07904]
  137826585: ras-related protein Rab2BV-like [K07904]
  137831253: ras-related protein Rab11C [K07904]
  137832534: ras-related protein RABA1f-like [K07904]
  RAB11C (137832931): ras-related protein RABA2a [K07904]
  RABA1B (137835260): ras-related protein RABA1b [K07904]
  137835381: ras-related protein Rab11D [K07904]
  137812217: ADP-ribosylation factor GTPase-activating protein AGD12-like [K12486]
  137813078: probable ADP-ribosylation factor GTPase-activating protein AGD15 isoform X1 [K12486]
  137821665: probable ADP-ribosylation factor GTPase-activating protein AGD11 [K12486]
  137832025: ADP-ribosylation factor GTPase-activating protein AGD12-like [K12486]
  AGD5 (137832762): ADP-ribosylation factor GTPase-activating protein AGD5 [K12486]
  137835359: ADP-ribosylation factor GTPase-activating protein AGD5-like isoform X1 [K12486]
  137836210: probable ADP-ribosylation factor GTPase-activating protein AGD11 isoform X1 [K12486]
  137837854: probable ADP-ribosylation factor GTPase-activating protein AGD15 [K12486]
  137812569: ADP-ribosylation factor GTPase-activating protein AGD3-like isoform X1 [K12489]
  137817577: ADP-ribosylation factor GTPase-activating protein AGD4-like isoform X1 [K12489]
  137821272: ADP-ribosylation factor GTPase-activating protein AGD1-like [K12489]
  SFC (137827109): ADP-ribosylation factor GTPase-activating protein AGD3 isoform X1 [K12489]
  AGD6 (137814370): probable ADP-ribosylation factor GTPase-activating protein AGD6 [K12492]
  137829488: ADP-ribosylation factor GTPase-activating protein AGD7-like [K12492]
  AGD8 (137808678): probable ADP-ribosylation factor GTPase-activating protein AGD8 [K12493]
  137809681: probable ADP-ribosylation factor GTPase-activating protein AGD9 [K12493]
  137818228: brefeldin A-inhibited guanine nucleotide-exchange protein 2 [K18442]
  137827022: brefeldin A-inhibited guanine nucleotide-exchange protein 1-like isoform X1 [K18442]
  137827229: brefeldin A-inhibited guanine nucleotide-exchange protein 2-like isoform X1 [K18442]
  137815003: ARF guanine-nucleotide exchange factor GNOM-like [K18443]
  137815004: ARF guanine-nucleotide exchange factor GNOM-like [K18443]
  137823631: ARF guanine-nucleotide exchange factor GNOM-like [K18443]
  GNL2 (137838062): ARF guanine-nucleotide exchange factor GNL2 [K18443]
  137806552: ADP-ribosylation factor 2 [K07937]
  137810081: ADP-ribosylation factor 2-like [K07937]
  137810306: uncharacterized protein [K07937]
  137810606: ADP-ribosylation factor 2-like [K07937]
  137814813: ADP-ribosylation factor-like isoform X1 [K07937]
  137825679: uncharacterized protein [K07937]
  137830105: ADP-ribosylation factor-like [K07937]
  137830182: ADP-ribosylation factor-like isoform X1 [K07937]
  137833125: ADP-ribosylation factor 1-like [K07937]
  137836783: ADP-ribosylation factor isoform X1 [K07937]
